N(7)-methylguanine-tRNA biosynthesis in Tepidimonas fonticaldi

Class: tRNA modification. Proteins placed by automatic annotation (unreviewed entries).

Member: tRNA (guanine(46)-N(7))-methyltransferase (EC 2.1.1.33). Genes: trmB (A9O67_09825, A0A1A6DTQ8)
  guanosine(46) in tRNA + S-adenosyl-L-methionine = N(7)-methylguanosine(46) in tRNA + S-adenosyl-L-homocysteine [RHEA:42708]
